Clusters of the STRING functional association network
Organism: Chlorobaculum tepidum

rRNA methyltransferase activity, and Peptidyl-cysteine modification: sun (Sun protein); rlmN (Florfenicol resistance protein, putative); priA (Primosomal protein N); rimO (Conserved hypothetical protein); fmt (methionyl-tRNA formyltransferase)
Mixed, incl. Peptidase M41, and DNA condensation: CT0295 (DNA-binding protein HU-alpha, putative); CT0296 (Hypothetical protein); ftsH-2 (Cell division protein FtsH); CT0298 (Hypothetical protein); CT0300 (Hypothetical protein)
Mixed, incl. AAA domain, and PAS-associated, C-terminal: CT1259 (phoH family protein); CT1378 (Sensory box protein); CT1379 (Conserved hypothetical protein); CT1380 (Hypothetical protein); aspC-2 (Aspartate aminotransferase); ybeY (Conserved hypothetical protein); hflX (GTP-binding protein HflX); CT1385 (Hypothetical protein)
Amino-acid biosynthesis, and Novobiocin biosynthesis: tyrA (Prephenate dehydrogenase); lysC (Aspartokinase); serB (Phosphoserine phosphatase); trpB-2 (Tryptophan synthase, beta subunit); folC (Folylpolyglutamate synthase); hisI (phosphoribosyl-AMP cyclohydrolase); hisH (Amidotransferase HisH); hisA (Phosphoribosylformimino-5-aminoimidazole carboxamide ribotide isomeras); trpB-1 (Tryptophan synthase, beta subunit); trpA (Tryptophan synthase, alpha subunit); hisD (Histidinol dehydrogenase); CT0613 (3-isopropylmalate dehydratase, small subunit, putative); CT0614 (3-isopropylmalate dehydratase, large subunit, putative); leuB (3-isopropylmalate dehydrogenase); ilvC (Ketol-acid reductoisomerase); ilvN (Acetolactate synthase, small subunit); ilvB (Acetolactate synthase, large subunit); ilvD (Dihydroxy-acid dehydratase); trpF (N-(5'-phosphoribosyl)-anthranilate isomerase); hisB (Imidazoleglycerol-phosphate dehydratase); CT0939 (Aminotransferase, class II); CT0966 (Aspartate aminotransferase, putative); truA (tRNA pseudouridine synthase A); hisC (Histidinol-phosphate aminotransferase); lysA (Diaminopimelate decarboxylase); aroK (Shikimate kinase); aroB (3-dehydroquinate synthase); aroC (Chorismate synthase); trpE (Anthranilate synthase component I); hisF (hisF protein (cyclase)); nifV (Homocitrate synthase); pabA (Para-aminobenzoate/anthranilate synthase glutamine amidotransferase); ilvE (Branched-chain amino acid aminotransferase); trpD (Anthranilate phosphoribosyltransferase); dapA (Dihydrodipicolinate synthase); pheA (Prephenate dehydratase); trpC (Indole-3-glycerol phosphate synthase); CT1712 (Para-aminobenzoate synthetase, putative); aroE (Shikimate 5-dehydrogenase); dapB (Dihydrodipicolinate reductase); aroA (3-phosphoshikimate 1-carboxyvinyltransferase); asd (Aspartate-semialdehyde dehydrogenase); hisG (ATP phosphoribosyltransferase); dapF (Diaminopimelate epimerase); ThrA (Aspartokinase/homoserine dehydrogenase); thrB (Homoserine kinase); thrC (Threonine synthase); dapD (2,3,4,5-tetrahydropyridine-2,6-dicarboxylate N-succinyltransferase)
Phenylalanine, tyrosine and tryptophan biosynthesis, and Histidine biosynthesis: tyrA (Prephenate dehydrogenase); serB (Phosphoserine phosphatase); trpB-2 (Tryptophan synthase, beta subunit); folC (Folylpolyglutamate synthase); hisI (phosphoribosyl-AMP cyclohydrolase); hisH (Amidotransferase HisH); hisA (Phosphoribosylformimino-5-aminoimidazole carboxamide ribotide isomeras); trpB-1 (Tryptophan synthase, beta subunit); trpA (Tryptophan synthase, alpha subunit); hisD (Histidinol dehydrogenase); trpF (N-(5'-phosphoribosyl)-anthranilate isomerase); hisB (Imidazoleglycerol-phosphate dehydratase); CT0939 (Aminotransferase, class II); CT0966 (Aspartate aminotransferase, putative); truA (tRNA pseudouridine synthase A); hisC (Histidinol-phosphate aminotransferase); aroK (Shikimate kinase); aroB (3-dehydroquinate synthase); aroC (Chorismate synthase); trpE (Anthranilate synthase component I); hisF (hisF protein (cyclase)); pabA (Para-aminobenzoate/anthranilate synthase glutamine amidotransferase); trpD (Anthranilate phosphoribosyltransferase); pheA (Prephenate dehydratase); trpC (Indole-3-glycerol phosphate synthase); CT1712 (Para-aminobenzoate synthetase, putative); aroE (Shikimate 5-dehydrogenase); aroA (3-phosphoshikimate 1-carboxyvinyltransferase); hisG (ATP phosphoribosyltransferase)
Phenylalanine, tyrosine and tryptophan biosynthesis: tyrA (Prephenate dehydrogenase); serB (Phosphoserine phosphatase); trpB-2 (Tryptophan synthase, beta subunit); folC (Folylpolyglutamate synthase); trpB-1 (Tryptophan synthase, beta subunit); trpA (Tryptophan synthase, alpha subunit); trpF (N-(5'-phosphoribosyl)-anthranilate isomerase); CT0939 (Aminotransferase, class II); CT0966 (Aspartate aminotransferase, putative); truA (tRNA pseudouridine synthase A); aroK (Shikimate kinase); aroB (3-dehydroquinate synthase); aroC (Chorismate synthase); trpE (Anthranilate synthase component I); pabA (Para-aminobenzoate/anthranilate synthase glutamine amidotransferase); trpD (Anthranilate phosphoribosyltransferase); pheA (Prephenate dehydratase); trpC (Indole-3-glycerol phosphate synthase); CT1712 (Para-aminobenzoate synthetase, putative); aroE (Shikimate 5-dehydrogenase); aroA (3-phosphoshikimate 1-carboxyvinyltransferase)
Tryptophan biosynthesis, and Folic acid-containing compound biosynthetic process: serB (Phosphoserine phosphatase); trpB-2 (Tryptophan synthase, beta subunit); folC (Folylpolyglutamate synthase); trpB-1 (Tryptophan synthase, beta subunit); trpA (Tryptophan synthase, alpha subunit); trpF (N-(5'-phosphoribosyl)-anthranilate isomerase); truA (tRNA pseudouridine synthase A); trpE (Anthranilate synthase component I); pabA (Para-aminobenzoate/anthranilate synthase glutamine amidotransferase); trpD (Anthranilate phosphoribosyltransferase); trpC (Indole-3-glycerol phosphate synthase); CT1712 (Para-aminobenzoate synthetase, putative)
Tryptophan biosynthesis: trpB-1 (Tryptophan synthase, beta subunit); trpA (Tryptophan synthase, alpha subunit); trpF (N-(5'-phosphoribosyl)-anthranilate isomerase); trpE (Anthranilate synthase component I); pabA (Para-aminobenzoate/anthranilate synthase glutamine amidotransferase); trpD (Anthranilate phosphoribosyltransferase); trpC (Indole-3-glycerol phosphate synthase)
Chorismate biosynthetic process: aroK (Shikimate kinase); aroB (3-dehydroquinate synthase); aroC (Chorismate synthase); aroE (Shikimate 5-dehydrogenase); aroA (3-phosphoshikimate 1-carboxyvinyltransferase)
Histidine biosynthesis: hisI (phosphoribosyl-AMP cyclohydrolase); hisH (Amidotransferase HisH); hisA (Phosphoribosylformimino-5-aminoimidazole carboxamide ribotide isomeras); hisD (Histidinol dehydrogenase); hisB (Imidazoleglycerol-phosphate dehydratase); hisC (Histidinol-phosphate aminotransferase); hisF (hisF protein (cyclase))
Branched-chain amino acid metabolic process, and Lysine metabolic process: lysC (Aspartokinase); CT0613 (3-isopropylmalate dehydratase, small subunit, putative); CT0614 (3-isopropylmalate dehydratase, large subunit, putative); leuB (3-isopropylmalate dehydrogenase); ilvC (Ketol-acid reductoisomerase); ilvN (Acetolactate synthase, small subunit); ilvB (Acetolactate synthase, large subunit); ilvD (Dihydroxy-acid dehydratase); lysA (Diaminopimelate decarboxylase); nifV (Homocitrate synthase); ilvE (Branched-chain amino acid aminotransferase); dapA (Dihydrodipicolinate synthase); dapB (Dihydrodipicolinate reductase); asd (Aspartate-semialdehyde dehydrogenase); dapF (Diaminopimelate epimerase); ThrA (Aspartokinase/homoserine dehydrogenase); thrB (Homoserine kinase); thrC (Threonine synthase); dapD (2,3,4,5-tetrahydropyridine-2,6-dicarboxylate N-succinyltransferase)
Lysine metabolic process, and Threonine biosynthesis: lysC (Aspartokinase); lysA (Diaminopimelate decarboxylase); dapA (Dihydrodipicolinate synthase); dapB (Dihydrodipicolinate reductase); asd (Aspartate-semialdehyde dehydrogenase); dapF (Diaminopimelate epimerase); ThrA (Aspartokinase/homoserine dehydrogenase); thrB (Homoserine kinase); thrC (Threonine synthase); dapD (2,3,4,5-tetrahydropyridine-2,6-dicarboxylate N-succinyltransferase)
Threonine metabolic process: lysC (Aspartokinase); asd (Aspartate-semialdehyde dehydrogenase); ThrA (Aspartokinase/homoserine dehydrogenase); thrB (Homoserine kinase); thrC (Threonine synthase)
Lysine biosynthesis: lysA (Diaminopimelate decarboxylase); dapA (Dihydrodipicolinate synthase); dapB (Dihydrodipicolinate reductase); dapF (Diaminopimelate epimerase); dapD (2,3,4,5-tetrahydropyridine-2,6-dicarboxylate N-succinyltransferase)
Valine, leucine and isoleucine biosynthesis: CT0613 (3-isopropylmalate dehydratase, small subunit, putative); CT0614 (3-isopropylmalate dehydratase, large subunit, putative); leuB (3-isopropylmalate dehydrogenase); ilvC (Ketol-acid reductoisomerase); ilvN (Acetolactate synthase, small subunit); ilvB (Acetolactate synthase, large subunit); ilvD (Dihydroxy-acid dehydratase)
Arginine biosynthetic process: argD (Acetylornithine aminotransferase); argH (Argininosuccinate lyase); CT1108 (Hypothetical protein); argC (N-acetyl-gamma-glutamyl-phosphate reductase); argJ (Arginine biosynthesis bifunctional protein ArgJ); argB (Acetylglutamate kinase); argF (Ornithine carbamoyltransferase); argR (Arginine repressor); argG (Argininosuccinate synthase); CT2212 (Acetyltransferase, GNAT family)
Arginine biosynthesis: argD (Acetylornithine aminotransferase); argC (N-acetyl-gamma-glutamyl-phosphate reductase); argJ (Arginine biosynthesis bifunctional protein ArgJ); argB (Acetylglutamate kinase); argF (Ornithine carbamoyltransferase)
Nucleoside monophosphate metabolic process, and One carbon pool by folate: carA (Carbamoyl-phosphate synthase, small subunit); pyrE (Orotate phosphoribosyltransferase); purM (Phosphoribosylformylglycinamidine cyclo-ligase); pyrF (Orotidine 5'-phosphate decarboxylase); guaA (GMP synthase); dfp (Pantothenate metabolism flavoprotein); gmk (Guanylate kinase); apt (Adenine phosphoribosyltransferase); purF (Amidophosphoribosyltransferase); purN (Phosphoribosylglycinamide formyltransferase); purH (Phosphoribosylaminoimidazolecarboxamide formyltransferase/IMP cyclohyd); CT0330 (Ham1 family protein); purE (Phosphoribosylaminoimidazole carboxylase, catalytic subunit); CT0642 (Hypothetical protein); mtd (Methylenetetrahydrofolate dehydrogenase); CT0720 (Serine cycle enzyme, putative); CT0746 (Deoxycytidylate deaminase, putative); purC (Phosphoribosylaminoimidazole-succinocarboxamide synthase); purB (Adenylosuccinate lyase); pyrC (Dihydroorotase); CT1048 (5-formyltetrahydrofolate cyclo-ligase, putative); purT (Phosphoribosylglycinamide formyltransferase 2); adk (Adenylate kinase); purL (Phosphoribosylformylglycinamidine synthase II); guaB (Inosine-5'-monophosphate dehydrogenase); tmk (Thymidylate kinase); purQ (Phosphoribosylformylglycinamidine synthase I); purS (Conserved hypothetical protein); dut (Deoxyuridine 5'-triphosphate nucleotidohydrolase); CT1493 (Identified by match to protein family HMM PF00860); gpt (Hypoxanthine-guanine phosphoribosyltransferase); thyX (Thymidylate synthase, flavin-dependent); surE (Stationary-phase survival protein SurE); glyA (Serine hydroxymethyltransferase); carB2 (Carbamoyl-phosphate synthase, large subunit); pyrDI (Dihydroorotate dehydrogenase); carB1 (Carbamoyl-phosphate synthase, medium subunit); purD (Phosphoribosylamine--glycine ligase); pyrB (Aspartate carbamoyltransferase); purU (Formyltetrahydrofolate deformylase); pyrDII (Dihydroorotate dehydrogenase, electron transfer subunit); ndk (Nucleoside diphosphate kinase); mazG (mazG protein); purA (Adenylosuccinate synthetase)
Ribonucleoside monophosphate metabolic process, and One carbon pool by folate: carA (Carbamoyl-phosphate synthase, small subunit); pyrE (Orotate phosphoribosyltransferase); purM (Phosphoribosylformylglycinamidine cyclo-ligase); pyrF (Orotidine 5'-phosphate decarboxylase); guaA (GMP synthase); gmk (Guanylate kinase); apt (Adenine phosphoribosyltransferase); purF (Amidophosphoribosyltransferase); purN (Phosphoribosylglycinamide formyltransferase); purH (Phosphoribosylaminoimidazolecarboxamide formyltransferase/IMP cyclohyd); CT0330 (Ham1 family protein); purE (Phosphoribosylaminoimidazole carboxylase, catalytic subunit); mtd (Methylenetetrahydrofolate dehydrogenase); CT0720 (Serine cycle enzyme, putative); purC (Phosphoribosylaminoimidazole-succinocarboxamide synthase); purB (Adenylosuccinate lyase); pyrC (Dihydroorotase); CT1048 (5-formyltetrahydrofolate cyclo-ligase, putative); purT (Phosphoribosylglycinamide formyltransferase 2); adk (Adenylate kinase); purL (Phosphoribosylformylglycinamidine synthase II); guaB (Inosine-5'-monophosphate dehydrogenase); purQ (Phosphoribosylformylglycinamidine synthase I); purS (Conserved hypothetical protein); CT1493 (Identified by match to protein family HMM PF00860); gpt (Hypoxanthine-guanine phosphoribosyltransferase); surE (Stationary-phase survival protein SurE); glyA (Serine hydroxymethyltransferase); carB2 (Carbamoyl-phosphate synthase, large subunit); pyrDI (Dihydroorotate dehydrogenase); carB1 (Carbamoyl-phosphate synthase, medium subunit); purD (Phosphoribosylamine--glycine ligase); pyrB (Aspartate carbamoyltransferase); purU (Formyltetrahydrofolate deformylase); pyrDII (Dihydroorotate dehydrogenase, electron transfer subunit); ndk (Nucleoside diphosphate kinase); mazG (mazG protein); purA (Adenylosuccinate synthetase)
Purine nucleoside monophosphate metabolic process, and One carbon pool by folate: purM (Phosphoribosylformylglycinamidine cyclo-ligase); guaA (GMP synthase); gmk (Guanylate kinase); apt (Adenine phosphoribosyltransferase); purF (Amidophosphoribosyltransferase); purN (Phosphoribosylglycinamide formyltransferase); purH (Phosphoribosylaminoimidazolecarboxamide formyltransferase/IMP cyclohyd); CT0330 (Ham1 family protein); purE (Phosphoribosylaminoimidazole carboxylase, catalytic subunit); mtd (Methylenetetrahydrofolate dehydrogenase); CT0720 (Serine cycle enzyme, putative); purC (Phosphoribosylaminoimidazole-succinocarboxamide synthase); purB (Adenylosuccinate lyase); CT1048 (5-formyltetrahydrofolate cyclo-ligase, putative); purT (Phosphoribosylglycinamide formyltransferase 2); adk (Adenylate kinase); purL (Phosphoribosylformylglycinamidine synthase II); guaB (Inosine-5'-monophosphate dehydrogenase); purQ (Phosphoribosylformylglycinamidine synthase I); purS (Conserved hypothetical protein); CT1493 (Identified by match to protein family HMM PF00860); gpt (Hypoxanthine-guanine phosphoribosyltransferase); surE (Stationary-phase survival protein SurE); glyA (Serine hydroxymethyltransferase); purD (Phosphoribosylamine--glycine ligase); purU (Formyltetrahydrofolate deformylase); ndk (Nucleoside diphosphate kinase); mazG (mazG protein); purA (Adenylosuccinate synthetase)
De novo IMP biosynthetic process, and One carbon pool by folate: purM (Phosphoribosylformylglycinamidine cyclo-ligase); purF (Amidophosphoribosyltransferase); purN (Phosphoribosylglycinamide formyltransferase); purH (Phosphoribosylaminoimidazolecarboxamide formyltransferase/IMP cyclohyd); purE (Phosphoribosylaminoimidazole carboxylase, catalytic subunit); mtd (Methylenetetrahydrofolate dehydrogenase); CT0720 (Serine cycle enzyme, putative); purC (Phosphoribosylaminoimidazole-succinocarboxamide synthase); purB (Adenylosuccinate lyase); CT1048 (5-formyltetrahydrofolate cyclo-ligase, putative); purT (Phosphoribosylglycinamide formyltransferase 2); purL (Phosphoribosylformylglycinamidine synthase II); purQ (Phosphoribosylformylglycinamidine synthase I); purS (Conserved hypothetical protein); CT1493 (Identified by match to protein family HMM PF00860); glyA (Serine hydroxymethyltransferase); purD (Phosphoribosylamine--glycine ligase); purU (Formyltetrahydrofolate deformylase)
De novo IMP biosynthetic process: purM (Phosphoribosylformylglycinamidine cyclo-ligase); purF (Amidophosphoribosyltransferase); purN (Phosphoribosylglycinamide formyltransferase); purE (Phosphoribosylaminoimidazole carboxylase, catalytic subunit); purC (Phosphoribosylaminoimidazole-succinocarboxamide synthase); purB (Adenylosuccinate lyase); purL (Phosphoribosylformylglycinamidine synthase II); purQ (Phosphoribosylformylglycinamidine synthase I); purS (Conserved hypothetical protein); purD (Phosphoribosylamine--glycine ligase)
De novo IMP biosynthetic process: purM (Phosphoribosylformylglycinamidine cyclo-ligase); purF (Amidophosphoribosyltransferase); purN (Phosphoribosylglycinamide formyltransferase); purE (Phosphoribosylaminoimidazole carboxylase, catalytic subunit); purD (Phosphoribosylamine--glycine ligase)
Purine metabolism: guaA (GMP synthase); gmk (Guanylate kinase); apt (Adenine phosphoribosyltransferase); CT0330 (Ham1 family protein); adk (Adenylate kinase); guaB (Inosine-5'-monophosphate dehydrogenase); gpt (Hypoxanthine-guanine phosphoribosyltransferase); surE (Stationary-phase survival protein SurE); ndk (Nucleoside diphosphate kinase); mazG (mazG protein); purA (Adenylosuccinate synthetase)
GMP biosynthesis, and Nucleotidase activity: guaA (GMP synthase); CT0330 (Ham1 family protein); guaB (Inosine-5'-monophosphate dehydrogenase); surE (Stationary-phase survival protein SurE); mazG (mazG protein)
Carbamoyl-phosphate synthase (glutamine-hydrolyzing) activity, and Amidohydrolase-related: carA (Carbamoyl-phosphate synthase, small subunit); pyrC (Dihydroorotase); carB2 (Carbamoyl-phosphate synthase, large subunit); carB1 (Carbamoyl-phosphate synthase, medium subunit); pyrB (Aspartate carbamoyltransferase)
2-deoxyribonucleotide metabolic process, and Monocarboxylic acid catabolic process: dfp (Pantothenate metabolism flavoprotein); CT0746 (Deoxycytidylate deaminase, putative); tmk (Thymidylate kinase); dut (Deoxyuridine 5'-triphosphate nucleotidohydrolase); thyX (Thymidylate synthase, flavin-dependent)
Carbon fixation pathways in prokaryotes, and Glyoxylate and dicarboxylate metabolism: glmS (Glucosamine--fructose-6-phosphate aminotransferase); accC (acetyl-CoA carboxylase, biotin carboxylase); accB (acetyl-CoA carboxylase, biotin carboxyl carrier protein); accA (acetyl-CoA carboxylase, carboxyl transferase subunit alpha); CT0162 (Alpha oxoglutarate ferredoxin oxidoreductase, beta subunit); CT0163 (Alpha oxoglutarate ferredoxin oxidoreductase, alpha subunit); CT0251 (UDP-N-acetylglucosamine pyrophosphorylase, putative); sucD (succinyl-CoA synthetase, alpha subunit); icd (Isocitrate dehydrogenase, NADP-dependent, monomeric type); sucC (succinyl-CoA synthetase, beta subunit); gltB (Glutamate synthase, large subunit); gltD-2 (Glutamate synthase, small subunit); acn (Aconitate hydratase); leuA-1 (2-isopropylmalate synthase); CT0799 (acetyl-CoA carboxylase, carboxyl transferase subunit beta/methylmalony); CT0800 (acetyl-CoA carboxylase, carboxyl transferase subunit alpha, putative); fumA (Fumarate hydratase, class I, aerobic); oadA (Oxaloacetate decarboxylase, alpha subunit); CT1088 (Citrate lyase, subunit2); CT1089 (Citrate lyase, subunit1); lpd-1 (Dihydrolipoamide dehydrogenase); prsA (Ribose-phosphate pyrophosphokinase); glnA (Glutamine synthetase); mdh (Malate dehydrogenase); accD (acetyl-CoA carboxylase, carboxyl transferase subunit beta); CT1573 (Identified by match to protein family HMM PF00171); gcvP1 (Glycine cleavage system P protein, subunit 1); gcvH (Glycine cleavage system H protein); nifJ (Pyruvate flavodoxin/ferrodoxin oxidoreductase); acs (acetyl-CoA synthetase); ppd (Pyruvate,orthophosphate dikinase); gcvT (Glycine cleavage system T protein); gltA (Citrate synthase); lpd-2 (Dihydrolipoamide dehydrogenase); gdhA (Glutamate dehydrogenase); CT2040 (Succinate/fumarate oxidoreductase, putative); CT2041 (Succinate/fumarate oxidoreductase, iron-sulfur protein, putative); CT2042 (Succinate/fumarate oxidoreductase, flavoprotein subunit); leuA-2 (2-isopropylmalate synthase); gcvP2 (Glycine cleavage system P protein, subunit 2); pckA (Phosphoenolpyruvate carboxykinase); CT2247 (Iron-sulfur cluster-binding protein, gltD family); sdhB (Succinate dehydrogenase, iron-sulfur protein); sdhA (Succinate dehydrogenase, flavoprotein subunit); CT2268 (Succinate dehydrogenase, cytochrome subunit, putative)
Carbon fixation pathways in prokaryotes, and Acyltransferase activity, acyl groups converted into alkyl on transfer: accC (acetyl-CoA carboxylase, biotin carboxylase); accB (acetyl-CoA carboxylase, biotin carboxyl carrier protein); accA (acetyl-CoA carboxylase, carboxyl transferase subunit alpha); CT0162 (Alpha oxoglutarate ferredoxin oxidoreductase, beta subunit); CT0163 (Alpha oxoglutarate ferredoxin oxidoreductase, alpha subunit); sucD (succinyl-CoA synthetase, alpha subunit); icd (Isocitrate dehydrogenase, NADP-dependent, monomeric type); sucC (succinyl-CoA synthetase, beta subunit); gltB (Glutamate synthase, large subunit); acn (Aconitate hydratase); leuA-1 (2-isopropylmalate synthase); CT0799 (acetyl-CoA carboxylase, carboxyl transferase subunit beta/methylmalony); CT0800 (acetyl-CoA carboxylase, carboxyl transferase subunit alpha, putative); fumA (Fumarate hydratase, class I, aerobic); oadA (Oxaloacetate decarboxylase, alpha subunit); CT1088 (Citrate lyase, subunit2); CT1089 (Citrate lyase, subunit1); mdh (Malate dehydrogenase); accD (acetyl-CoA carboxylase, carboxyl transferase subunit beta); CT1573 (Identified by match to protein family HMM PF00171); nifJ (Pyruvate flavodoxin/ferrodoxin oxidoreductase); acs (acetyl-CoA synthetase); ppd (Pyruvate,orthophosphate dikinase); gltA (Citrate synthase); CT2040 (Succinate/fumarate oxidoreductase, putative); CT2041 (Succinate/fumarate oxidoreductase, iron-sulfur protein, putative); CT2042 (Succinate/fumarate oxidoreductase, flavoprotein subunit); leuA-2 (2-isopropylmalate synthase); pckA (Phosphoenolpyruvate carboxykinase); CT2247 (Iron-sulfur cluster-binding protein, gltD family); sdhB (Succinate dehydrogenase, iron-sulfur protein); sdhA (Succinate dehydrogenase, flavoprotein subunit); CT2268 (Succinate dehydrogenase, cytochrome subunit, putative)
Citrate cycle (TCA cycle): CT0162 (Alpha oxoglutarate ferredoxin oxidoreductase, beta subunit); CT0163 (Alpha oxoglutarate ferredoxin oxidoreductase, alpha subunit); sucD (succinyl-CoA synthetase, alpha subunit); icd (Isocitrate dehydrogenase, NADP-dependent, monomeric type); sucC (succinyl-CoA synthetase, beta subunit); gltB (Glutamate synthase, large subunit); acn (Aconitate hydratase); fumA (Fumarate hydratase, class I, aerobic); CT1088 (Citrate lyase, subunit2); CT1089 (Citrate lyase, subunit1); mdh (Malate dehydrogenase); CT1573 (Identified by match to protein family HMM PF00171); nifJ (Pyruvate flavodoxin/ferrodoxin oxidoreductase); ppd (Pyruvate,orthophosphate dikinase); gltA (Citrate synthase); CT2040 (Succinate/fumarate oxidoreductase, putative); CT2041 (Succinate/fumarate oxidoreductase, iron-sulfur protein, putative); CT2042 (Succinate/fumarate oxidoreductase, flavoprotein subunit); pckA (Phosphoenolpyruvate carboxykinase); CT2247 (Iron-sulfur cluster-binding protein, gltD family); sdhB (Succinate dehydrogenase, iron-sulfur protein); sdhA (Succinate dehydrogenase, flavoprotein subunit); CT2268 (Succinate dehydrogenase, cytochrome subunit, putative)
Citrate cycle (TCA cycle), and Glutamate metabolic process: CT0162 (Alpha oxoglutarate ferredoxin oxidoreductase, beta subunit); CT0163 (Alpha oxoglutarate ferredoxin oxidoreductase, alpha subunit); icd (Isocitrate dehydrogenase, NADP-dependent, monomeric type); gltB (Glutamate synthase, large subunit); acn (Aconitate hydratase); fumA (Fumarate hydratase, class I, aerobic); CT1088 (Citrate lyase, subunit2); CT1089 (Citrate lyase, subunit1); mdh (Malate dehydrogenase); CT1573 (Identified by match to protein family HMM PF00171); nifJ (Pyruvate flavodoxin/ferrodoxin oxidoreductase); ppd (Pyruvate,orthophosphate dikinase); gltA (Citrate synthase); pckA (Phosphoenolpyruvate carboxykinase); CT2247 (Iron-sulfur cluster-binding protein, gltD family)
Tricarboxylic acid cycle: acn (Aconitate hydratase); fumA (Fumarate hydratase, class I, aerobic); CT1088 (Citrate lyase, subunit2); CT1089 (Citrate lyase, subunit1); mdh (Malate dehydrogenase); gltA (Citrate synthase)
Pyruvate:ferredoxin oxidoreductase core domain II, and PEP-utilising enzyme, C-terminal: CT0162 (Alpha oxoglutarate ferredoxin oxidoreductase, beta subunit); CT0163 (Alpha oxoglutarate ferredoxin oxidoreductase, alpha subunit); nifJ (Pyruvate flavodoxin/ferrodoxin oxidoreductase); ppd (Pyruvate,orthophosphate dikinase); pckA (Phosphoenolpyruvate carboxykinase)
